One subsystem of AGORA2 Bacillus amyloliquefaciens subsp amyloliquefaciens DC 12, a genome-scale metabolic model of Bacillus amyloliquefaciens subsp amyloliquefaciens DC 12, version 2.01: 12 reactions and 13 genes.

1. 5aizc decarboxylase, EC 4.1.1.21
   5-amino-1-(5-phospho-D-ribosyl)imidazole-4-carboxylate + H+ -> 5-amino-1-(5-phospho-D-ribosyl)imidazole + CO2  (cytosol)
   Genes: (g.207940.CDS.3449 and g.207940.CDS.3411) or g.207940.CDS.3411 or g.207940.CDS.3449
   MetaNetX MNXR81638

2. allantoinase, EC 3.5.2.5
   Allantoin + H2O -> allantoate + H+  (cytosol)
   Genes: g.207940.CDS.4103
   MetaNetX MNXR81659

3. allantoate amidinohydrolase decarboxylating, EC 3.5.3.9
   allantoate + H2O + 2 H+ -> CO2 + Ammonium + Ureidoglycine  (cytosol)
   Genes: g.207940.CDS.2969
   MetaNetX MNXR81780

4. Ureidoglycine aminohydrolase, EC 3.5.3.26
   H2O + Ureidoglycine <-> Ammonium + (-)-Ureidoglycolate  (cytosol)
   Genes: g.207940.CDS.2969
   MetaNetX MNXR84385

5. 5-Nucleotidase (IMP), EC 3.1.3.5, 3.1.3.99
   H2O + IMP -> Inosine + phosphate  (cytosol)
   Genes: g.207940.CDS.3446
   Rhea 27721; KEGG R01126; MetaNetX MNXR102030

6. Purine-Nucleoside Phosphorylase (Inosine), EC 2.4.2.1, 2.4.2.15
   Inosine + phosphate <-> Hypoxanthine + alpha-D-Ribose 1-phosphate  (cytosol)
   Genes: g.207940.CDS.1912 or g.207940.CDS.3843 or g.207940.CDS.1439
   Rhea 27649; KEGG R01863; MetaNetX MNXR103347

7. Purine-Nucleoside Phosphorylase (Deoxyinosine), EC 2.4.2.1, 2.4.2.4
   Deoxyinosine + phosphate <-> 2-Deoxy-D-ribose 1-phosphate + Hypoxanthine  (cytosol)
   Genes: g.207940.CDS.1439 or g.207940.CDS.1912 or g.207940.CDS.3843
   Rhea 27753; KEGG R02748; MetaNetX MNXR103348

8. Purine-Nucleoside Phosphorylase (Deoxyadenosine), EC 2.4.2.1
   2-deoxyadenosine + phosphate <-> 2-Deoxy-D-ribose 1-phosphate + Adenine  (cytosol)
   Genes: g.207940.CDS.1439 or g.207940.CDS.1912 or g.207940.CDS.3843
   Rhea 27745; KEGG R02557; MetaNetX MNXR103344

9. Purine-Nucleoside Phosphorylase (Deoxyguanosine), EC 2.4.2.1, 2.4.2.4
   Deoxyguanosine + phosphate <-> 2-Deoxy-D-ribose 1-phosphate + Guanine  (cytosol)
   Genes: g.207940.CDS.1912 or g.207940.CDS.3843 or g.207940.CDS.1439
   Rhea 27741; KEGG R01969; MetaNetX MNXR103346

10. Purine-Nucleoside Phosphorylase (Guanosine), EC 2.4.2.1, 2.4.2.15
   Guanosine + phosphate <-> Guanine + alpha-D-Ribose 1-phosphate  (cytosol)
   Genes: g.207940.CDS.1912 or g.207940.CDS.3843 or g.207940.CDS.1439
   Rhea 13236; KEGG R02147; MetaNetX MNXR103345

11. xanthine phosphoribosyltransferase, EC 2.4.2.22, 2.4.2.8
   5-Phospho-alpha-D-ribose 1-diphosphate + Xanthine -> Diphosphate + Xanthosine 5-phosphate  (cytosol)
   Genes: g.207940.CDS.4181 or g.207940.CDS.1660
   KEGG R02142; MetaNetX MNXR105243

12. Xanthine:NAD+ Oxidoreductase, EC 1.17.1.4
   H2O + NAD+ + Xanthine -> H+ + NADH + Urate  (cytosol)
   Genes: g.207940.CDS.2476 and g.207940.CDS.2330 and g.207940.CDS.2652
   MetaNetX MNXR5348

Genes: g.207940.CDS.3449, g.207940.CDS.3411, g.207940.CDS.2969, g.207940.CDS.4103, g.207940.CDS.3446, g.207940.CDS.1439, g.207940.CDS.1912, g.207940.CDS.3843, g.207940.CDS.4181, g.207940.CDS.1660, g.207940.CDS.2476, g.207940.CDS.2330, g.207940.CDS.2652

Subsystem: Purine catabolism